MapMan bin: Protein biosynthesis > organelle machinery > translation elongation
Species: Setaria viridis
Database: MapMan bin assignment (PLAZA 5.0)
Identifier: 17.7.4
Parent bin: Protein biosynthesis > organelle machinery
Child terms with annotated genes: Protein biosynthesis > organelle machinery > translation elongation > elongation factor (EF-Tu) (2); Protein biosynthesis > organelle machinery > translation elongation > elongation factor (EF-Ts) (3); Protein biosynthesis > organelle machinery > translation elongation > elongation factor (EF-G) (2); Protein biosynthesis > organelle machinery > translation elongation > elongation factor (EF-P) (3)

Protein biosynthesis > organelle machinery > translation elongation > elongation factor (EF-Tu) (2):
- LOC117860095 (uncharacterized LOC117860095)
- LOC117838103 (elongation factor Tu, mitochondrial)

Protein biosynthesis > organelle machinery > translation elongation > elongation factor (EF-Ts) (3):
LOC117848619, LOC117861376, Sevir.5G210000

Protein biosynthesis > organelle machinery > translation elongation > elongation factor (EF-G) (2):
- LOC117852088 (elongation factor G, mitochondrial)
- LOC117863885 (elongation factor G-2, chloroplastic)

Protein biosynthesis > organelle machinery > translation elongation > elongation factor (EF-P) (3):
LOC117839409 LOC117863278 LOC117866265
